Organism: Medicago truncatula. PlantSEED functional roles with their genes and reactions; genes were assigned by protein similarity to curated Arabidopsis enzymes.

4-hydroxyphenylpyruvate dioxygenase (EC 1.13.11.27)
  genes: Medtr5g090990.1, Medtr1g022325.1, Medtr5g091060.1, Medtr5g090980.1
  O2 + p-hydroxyphenylpyruvate => CO2 + Homogentisate
Homogentisate phytyltransferase (EC 2.5.1.n8)
  genes: Medtr4g127800.1
  H+ + Homogentisate + Phytyl diphosphate => CO2 + PPi + 2-Methyl-6-phytylquinol
2-methyl-6-phytyl-1,4-benzoquinone methyltransferase, eukaryotic type
  genes: Medtr1g071110.1, Medtr1g076570.1
  S-Adenosyl-L-methionine + 2-Methyl-6-phytylquinol => S-Adenosyl-homocysteine + H+ + 2,3-Dimethyl-5-phytylquinol
2,3-dimethyl-6-phytyl-1,4-benzoquinone cyclase
  genes: Medtr3g110160.1
  2,3-Dimethyl-5-phytylquinol => gamma-Tocopherol
gamma-tocopherol methyltransferase (EC 2.1.1.95)
  genes: Medtr1g014690.1, Medtr4g036005.1
  S-Adenosyl-L-methionine + gamma-Tocopherol <=> S-Adenosyl-homocysteine + H+ + Vitamin E
2-methyl-6-phytyl-1,4-benzoquinone cyclase
  genes: Medtr3g110160.1
  2-Methyl-6-phytylquinol => delta-Tocopherol
delta-tocopherol methyltransferase (EC 2.1.1.95)
  genes: Medtr1g014690.1, Medtr4g036005.1
  S-Adenosyl-L-methionine + delta-Tocopherol => S-Adenosyl-homocysteine + H+ + beta-Tocopherol

PlantSEED subsystem: Tocopherols and tocotrienols (vitamin E).
Class: Cofactors
MetaCyc pathways covered: vitamin E biosynthesis (tocopherols)